Myo-inositol biosynthesis in Thyridium curvatum

Class: Polyol metabolism. Proteins placed by automatic annotation (unreviewed entries).

Sub-pathway: myo-inositol from D-glucose 6-phosphate
Step 1 of 2: inositol-3-phosphate synthase (EC 5.5.1.4). Genes: E0L32_009991 (A0A507APT6), E0L32_000044 (A0A507BGP2)
  D-glucose 6-phosphate = 1D-myo-inositol 3-phosphate [RHEA:10716]
Step 2 of 2: inositol-phosphate phosphatase (EC 3.1.3.25). Genes: E0L32_004425 (A0A507AXD1), E0L32_011391 (A0A507BHC8), E0L32_003571 (A0A507BJ58)
  a myo-inositol phosphate + H2O = myo-inositol + phosphate [RHEA:24056]
